IAA biosynthesis II

Organism: Humulus lupulus var. lupulus
Source: Plant Reactome R-HLP-1119580; GO: indoleacetic acid conjugate metabolic process (GO:0033473)

Inferred computationally, by protein orthology, from the curated rice pathway; names of forms and residue numbers follow that pathway's proteins.

Part of: Hormone signaling, transport, and metabolism

Steps (the source gives no order):

Reaction 1: indole-3-acetyl-ala+H2O->indole-3-acetate+L-alanine
Inputs: indole-3-acetyl-ala + H2O
Outputs: IAA + L-Ala
Takes place in: cytosol
Catalysed by: IAA-amino acid hydrolase, hydrolase activity, acting on carbon-nitrogen (but not peptide) bonds, in linear amides (EC 3.5.1)
Where:
  indole-3-acetyl-ala = N-(indole-3-acetyl)-L-alanine
  IAA = indole-3-acetic acid
  L-Ala = L-alanine zwitterion
  IAA-amino acid hydrolase = any of Homologues of IAA-amino acid hydrolase ILR1-like 1, Homologues of IAA-amino acid hydrolase ILR1-like 3, Homologues of IAA-amino acid hydrolase ILR1-like 5
  Homologues of IAA-amino acid hydrolase ILR1-like 1 = any of HUMLU_pri_004806F.g2.t1, HUMLU_pri_006965F.g1.t1, HUMLU_pri_002012F.g7.t1, HUMLU_pri_009094F.g1.t1, HUMLU_pri_009094F.g5.t1, HUMLU_pri_003791F.g3.t1, HUMLU_pri_001381F.g26.t1, HUMLU_pri_003791F.g6.t1, HUMLU_pri_002262F.g17.t1
  Homologues of IAA-amino acid hydrolase ILR1-like 3 = any of HUMLU_pri_002487F.g4.t1, HUMLU_pri_001961F.g16.t2
  Homologues of IAA-amino acid hydrolase ILR1-like 5 = any of HUMLU_pri_002801F.g2.t1, HUMLU_pri_008118F.g8.t1, HUMLU_pri_001961F.g1.t1

Reaction 2: indole-3-acetyl-leu+H2O->indole-3-acetate+L-leucine
Inputs: indole-3-acetyl-leu + H2O
Outputs: L-Leu + IAA
Takes place in: cytosol
Where:
  indole-3-acetyl-leu = N-(indole-3-acetyl)-L-leucine
  L-Leu = L-leucine zwitterion

Members (14): HUMLU_pri_001381F.g26.t1, HUMLU_pri_001961F.g1.t1, HUMLU_pri_001961F.g16.t2, HUMLU_pri_002012F.g7.t1, HUMLU_pri_002262F.g17.t1, HUMLU_pri_002487F.g4.t1, HUMLU_pri_002801F.g2.t1, HUMLU_pri_003791F.g3.t1, HUMLU_pri_003791F.g6.t1, HUMLU_pri_004806F.g2.t1, HUMLU_pri_006965F.g1.t1, HUMLU_pri_008118F.g8.t1, HUMLU_pri_009094F.g1.t1, HUMLU_pri_009094F.g5.t1